Organism: Spirosoma endophyticum. Proteins placed by automatic annotation (unreviewed entries).

Other members. Genes: SAMN05216167_102660 (A0A1I1MQE9), SAMN05216167_107205 (A0A1I1VJ77), SAMN05216167_1188 (A0A1I2CP21), SAMN05216167_11812 (A0A1I2CPE8)

Pathway: trehalose biosynthesis (glycan biosynthesis) in Spirosoma endophyticum.
